Organism: Mus musculus
Source: Rat Genome Database disease ontology annotations
Evidence codes: ISO sequence orthology

Genes annotated directly (1):
- Nlrp2 (NLR family, pyrin domain containing 2): ISO from OMIM; ISO from ClinVar PMID:25741868

Disease: oocyte/zygote/embryo maturation arrest 18
An oocyte/zygote/embryo maturation arrest that is characterized by female infertility due to early embryonic arrest. Most oocytes can be fertilized and begin cleavage, but very few viable embryos are obtained and most fail to establish pregnancy and that has material basis in homozygous or compound heterozygous mutation in the NLRP2 gene on chromosome 19q13.42.
Identifier: DOID:0061320
Synonyms: NLRP2-related condition; OZEMA18
Parent terms: is a autosomal recessive disease; is a oocyte/zygote/embryo maturation arrest; is a Female Infertility
